Glycogen biosynthesis in Ganoderma sinense ZZ0214-1

Class: Glycan biosynthesis. Proteins placed by automatic annotation (unreviewed entries).

Member: glycogen(starch) synthase (EC 2.4.1.11). Genes: GSI_05365 (A0A2G8SFY8)
  [(1->4)-alpha-D-glucosyl](n) + UDP-alpha-D-glucose = [(1->4)-alpha-D-glucosyl](n+1) + UDP + H(+) [RHEA:18549]
Other members. Genes: GSI_01000 (A0A2G8SU61)
